Polypeptide chain elongation in Enterococcus devriesei

Class: Protein biosynthesis. Proteins placed by automatic annotation (unreviewed entries).

Other members. Genes: efp (RV00_GL002404, A0A1L8SU78), efp (RV00_GL000322, A0A1L8SZA6)
